A KEGG organism pathway
Organism: Clostridium hylemonae (Prokaryotes > Bacteria > Clostridia > Lachnoclostridium)
Derived from the reference map by orthology, which does not show that the pathway is active here.

[Reaction sequence 1]
(1) L-Glutamine => Carbamoyl phosphate. 2 ATP + L-Glutamine + HCO3- + H2O <=> 2 ADP + Orthophosphate + L-Glutamate + Carbamoyl phosphate (R00575, EC 6.3.5.5). Catalysed by carbamoyl-phosphate synthase large subunit: carB1 (CE91St63_13830), CE91St63_23770; carbamoyl-phosphate synthase small subunit: carA (CE91St63_13820).
(2) Carbamoyl phosphate => N-Carbamoyl-L-aspartate. Carbamoyl phosphate + L-Aspartate <=> Orthophosphate + N-Carbamoyl-L-aspartate (R01397, EC 2.1.3.2). Catalysed by aspartate carbamoyltransferase catalytic subunit: pyrB (CE91St63_14760); aspartate carbamoyltransferase regulatory subunit: pyrI (CE91St63_14750).
(3) N-Carbamoyl-L-aspartate <=> (S)-Dihydroorotate. (S)-Dihydroorotate + H2O <=> N-Carbamoyl-L-aspartate (R01993, EC 3.5.2.3). Catalysed by dihydroorotase: pyrC (CE91St63_09630), CE91St63_32190.
(4) (S)-Dihydroorotate <=> Orotate. (S)-Dihydroorotate + NAD+ <=> Orotate + H+ + NADH (R01869, EC 1.3.1.14). Catalysed by dihydroorotate dehydrogenase electron transfer subunit: pyrK (CE91St63_09650); dihydroorotate dehydrogenase (NAD+) catalytic subunit: pyrD (CE91St63_09660).
(5) Orotate + 5-Phospho-alpha-D-ribose 1-diphosphate <=> Orotidine 5'-phosphate. Orotidine 5'-phosphate + Diphosphate <=> Orotate + 5-Phospho-alpha-D-ribose 1-diphosphate (R01870, EC 2.4.2.10). Catalysed by orotate phosphoribosyltransferase: pyrE (CE91St63_09670).
(6) Orotidine 5'-phosphate => UMP. Orotidine 5'-phosphate <=> UMP + CO2 (R00965, EC 4.1.1.23). Catalysed by orotidine-5'-phosphate decarboxylase: pyrF (CE91St63_09640).

[Reaction sequence 2 (genes listed for only part of it)]
(1) UDP => dUDP. dUDP + Thioredoxin disulfide + H2O <=> Thioredoxin + UDP (R02018, EC 1.17.4.1). Catalysed by ribonucleoside-diphosphate reductase alpha chain: nrdA (CE91St63_17980); ribonucleoside-diphosphate reductase beta chain: nrdB (CE91St63_17970).
(2) dUDP <=> dUTP. Reaction R02331. No gene is listed for this step.
(3) dUTP => dUMP. dUTP + H2O <=> dUMP + Diphosphate (R02100, EC 3.6.1.23). Catalysed by dUTP diphosphatase: dut_1 (CE91St63_03100), dut_2 (CE91St63_20190).
(4) dUMP => dTMP. dUMP + 5,10-Methylenetetrahydrofolate <=> Dihydrofolate + dTMP (R02101, EC 2.1.1.45). Catalysed by thymidylate synthase: thyA1 (CE91St63_21800). Alternatively: 5,10-Methylenetetrahydrofolate + dUMP + NADPH + H+ <=> Tetrahydrofolate + dTMP + NADP+ (R06613, EC 2.1.1.148). Catalysed by thymidylate synthase (FAD): CE91St63_03110.
(5) dTMP => dTDP. Reaction R02094. No gene is listed for this step.
(6) dTDP <=> dTTP. Reaction R02093. No gene is listed for this step.

[Reaction sequence 3 (genes listed for only part of it)]
(1) UMP <=> UDP. ATP + UMP <=> ADP + UDP (R00158, EC 2.7.4.22). Catalysed by uridylate kinase: pyrH (CE91St63_13700).
(2) UDP <=> UTP. Reaction R00156. No gene is listed for this step.
(3) UTP => CTP. ATP + UTP + Ammonia <=> ADP + Orthophosphate + CTP (R00571, EC 6.3.4.2). Catalysed by CTP synthase: pyrG (CE91St63_24280). Alternatively: ATP + UTP + L-Glutamine + H2O <=> ADP + Orthophosphate + CTP + L-Glutamate (R00573, EC 6.3.4.2). Catalysed by CTP synthase: pyrG.
(4) CTP <=> CDP. Reaction R00570. No gene is listed for this step.

[Further reactions]
5,6-Dihydrouracil <=> 3-Ureidopropionate. 5,6-Dihydrouracil + H2O <=> 3-Ureidopropionate (R02269, EC 3.5.2.2). Catalysed by dihydropyrimidinase: hyuA (CE91St63_06290), CE91St63_11440, CE91St63_20540.
(R)-5,6-Dihydrothymine <=> (R)-3-Ureidoisobutyrate. (R)-5,6-Dihydrothymine + H2O <=> (R)-3-Ureidoisobutyrate (R03055, EC 3.5.2.2). Catalysed by dihydropyrimidinase: hyuA, CE91St63_11440, CE91St63_20540.
Uracil => UMP. UMP + Diphosphate <=> Uracil + 5-Phospho-alpha-D-ribose 1-diphosphate (R00966, EC 2.4.2.9). Catalysed by uracil phosphoribosyltransferase: upp (CE91St63_35660).
UMP => Uridine. UMP + H2O <=> Uridine + Orthophosphate (R00963, EC 3.1.3.5). Catalysed by 5'/3'-nucleotidase: CE91St63_09340.
Uridine => UMP. ATP + Uridine <=> ADP + UMP (R00964, EC 2.7.1.48). Catalysed by uridine kinase: CE91St63_14310.
Uridine => UMP. UTP + Uridine <=> UDP + UMP (R00967). Catalysed by uridine kinase: CE91St63_14310.
Uridine => UMP. GTP + Uridine <=> GDP + UMP (R00968, EC 2.7.1.48). Catalysed by uridine kinase: CE91St63_14310.
Uridine => UMP. ITP + Uridine <=> IDP + UMP (R00970). Catalysed by uridine kinase: CE91St63_14310.
Uridine <=> Uracil. Uridine + Orthophosphate <=> Uracil + alpha-D-Ribose 1-phosphate (R01876, EC 2.4.2.3). Catalysed by uridine phosphorylase: udp (CE91St63_14450).
Uridine => UMP. dGTP + Uridine <=> dGDP + UMP (R01880). Catalysed by uridine kinase: CE91St63_14310.
Uridine => UMP. dTTP + Uridine <=> dTDP + UMP (R02097). Catalysed by uridine kinase: CE91St63_14310.
Uridine => UMP. dCTP + Uridine <=> dCDP + UMP (R02327). Catalysed by uridine kinase: CE91St63_14310.
Uridine => UMP. dUTP + Uridine <=> dUDP + UMP (R02332). Catalysed by uridine kinase: CE91St63_14310.
dUMP => Deoxyuridine. dUMP + H2O <=> Deoxyuridine + Orthophosphate (R02102, EC 3.1.3.5). Catalysed by 5'/3'-nucleotidase: CE91St63_09340.
Deoxyuridine <=> Uracil. Deoxyuridine + Orthophosphate <=> Uracil + 2-Deoxy-D-ribose 1-phosphate (R02484, EC 2.4.2.3). Catalysed by uridine phosphorylase: udp.
dTMP => Thymidine. dTMP + H2O <=> Thymidine + Orthophosphate (R01569, EC 3.1.3.5). Catalysed by 5'/3'-nucleotidase: CE91St63_09340.
dTTP => dTMP. dTTP + H2O <=> dTMP + Diphosphate (R11323, EC 3.6.1.-). Catalysed by nucleoside triphosphate pyrophosphatase: maf (CE91St63_16170).
UTP => UMP. UTP + H2O <=> UMP + Diphosphate (R00662, EC 3.6.1.-). Catalysed by nucleoside triphosphate pyrophosphatase: maf.
UTP => dUTP. UTP + Formate <=> dUTP + CO2 + H2O (R11635, EC 1.1.98.6). Catalysed by ribonucleoside-triphosphate reductase (formate): nrdD_1 (CE91St63_20210), nrdD_2 (CE91St63_26490).
CTP => CMP. CTP + H2O <=> CMP + Diphosphate (R00515, EC 3.6.1.-). Catalysed by nucleoside triphosphate pyrophosphatase: maf.
Cytidine => CMP. ATP + Cytidine <=> ADP + CMP (R00513, EC 2.7.1.48). Catalysed by uridine kinase: CE91St63_14310.
CMP => Cytidine. CMP + H2O <=> Cytidine + Orthophosphate (R00511, EC 3.1.3.5). Catalysed by 5'/3'-nucleotidase: CE91St63_09340.
Cytidine => CMP. UTP + Cytidine <=> UDP + CMP (R00516). Catalysed by uridine kinase: CE91St63_14310.
CMP <=> CDP. ATP + CMP <=> ADP + CDP (R00512, EC 2.7.4.25). Catalysed by CMP/dCMP kinase: cmk (CE91St63_18760).
CDP => dCDP. dCDP + Thioredoxin disulfide + H2O <=> Thioredoxin + CDP (R02024, EC 1.17.4.1). Catalysed by ribonucleoside-diphosphate reductase alpha chain: nrdA; ribonucleoside-diphosphate reductase beta chain: nrdB.
dCMP => dUMP. dCMP + H2O <=> dUMP + Ammonia (R01663, EC 3.5.4.12). Catalysed by dCMP deaminase: CE91St63_35650.
dCMP => Deoxycytidine. dCMP + H2O <=> Deoxycytidine + Orthophosphate (R01664, EC 3.1.3.5). Catalysed by 5'/3'-nucleotidase: CE91St63_09340.
dCMP <=> dCDP. ATP + dCMP <=> ADP + dCDP (R01665, EC 2.7.4.25). Catalysed by CMP/dCMP kinase: cmk.
Deoxycytidine => Deoxyuridine. Deoxycytidine + H2O <=> Deoxyuridine + Ammonia (R02485, EC 3.5.4.5). Catalysed by cytidine deaminase: cdd (CE91St63_14470).
Cytidine => CMP. GTP + Cytidine <=> GDP + CMP (R00517, EC 2.7.1.48). Catalysed by uridine kinase: CE91St63_14310.
Cytidine => CMP. dATP + Cytidine <=> dADP + CMP (R01548). Catalysed by uridine kinase: CE91St63_14310.
Cytidine => Uridine. Cytidine + H2O <=> Uridine + Ammonia (R01878, EC 3.5.4.5). Catalysed by cytidine deaminase: cdd.
Cytidine => CMP. dGTP + Cytidine <=> dGDP + CMP (R02091). Catalysed by uridine kinase: CE91St63_14310.
Cytidine => CMP. dCTP + Cytidine <=> dCDP + CMP (R02371). Catalysed by uridine kinase: CE91St63_14310.
Cytidine => CMP. dUTP + Cytidine <=> dUDP + CMP (R02372). Catalysed by uridine kinase: CE91St63_14310.
CTP => dCTP. CTP + Formate <=> dCTP + CO2 + H2O (R11636, EC 1.1.98.6). Catalysed by ribonucleoside-triphosphate reductase (formate): nrdD_1, nrdD_2.
3'-UMP => Uridine. 3'-UMP + H2O <=> Uridine + Orthophosphate (R01877, EC 3.1.3.6). Catalysed by 5'/3'-nucleotidase: CE91St63_09340.
3'-CMP => Cytidine. 3'-CMP + H2O <=> Cytidine + Orthophosphate (R02370, EC 3.1.3.6). Catalysed by 5'/3'-nucleotidase: CE91St63_09340.

Name of this pathway: Pyrimidine metabolism - Clostridium hylemonae
KEGG pathway chyl00240
Class: Metabolism > Nucleotide metabolism

[Modules complete in this genome]
De novo pyrimidine biosynthesis, glutamine (+ PRPP) => UMP (M00051)
